L-valine biosynthesis in Dokdonella koreensis DS-123

Class: Amino-acid biosynthesis. Proteins placed by automatic annotation (unreviewed entries).

Sub-pathway: L-valine from pyruvate
Step 1 of 4: acetolactate synthase (EC 2.2.1.6). Genes: I596_117 (A0A167G4S9), I596_118 (A0A167G4T9)
  2 pyruvate + H(+) = (2S)-2-acetolactate + CO2 [RHEA:25249]
Step 2 of 4: ketol-acid reductoisomerase (NADP(+)) (EC 1.1.1.86); ketol-acid reductoisomerase [NAD(P)(+)] (EC 1.1.1.383). Genes: ilvC (I596_119, A0A167G4U5)
  (2R)-2,3-dihydroxy-3-methylbutanoate + NADP(+) = (2S)-2-acetolactate + NADPH + H(+) [RHEA:22068]
  (2R,3R)-2,3-dihydroxy-3-methylpentanoate + NADP(+) = (S)-2-ethyl-2-hydroxy-3-oxobutanoate + NADPH + H(+) [RHEA:13493]
Step 3 of 4: dihydroxy-acid dehydratase (EC 4.2.1.9). Genes: ilvD (I596_120, A0A161HII3)
  (2R,3R)-2,3-dihydroxy-3-methylpentanoate = (S)-3-methyl-2-oxopentanoate + H2O [RHEA:27694]
  (2R)-2,3-dihydroxy-3-methylbutanoate = 3-methyl-2-oxobutanoate + H2O [RHEA:24809]
Step 4 of 4: branched-chain-amino-acid transaminase (EC 2.6.1.42). Genes: ilvE (I596_124, A0A167G512)
  L-leucine + 2-oxoglutarate = 4-methyl-2-oxopentanoate + L-glutamate [RHEA:18321]
  L-valine + 2-oxoglutarate = 3-methyl-2-oxobutanoate + L-glutamate [RHEA:24813]
  L-isoleucine + 2-oxoglutarate = (S)-3-methyl-2-oxopentanoate + L-glutamate [RHEA:24801]
Step 4 of 4: branched-chain-amino-acid transaminase (EC 2.6.1.42). Genes: ilvE (I596_944, A0A160DSC5)
  L-isoleucine + 2-oxoglutarate = (S)-3-methyl-2-oxopentanoate + L-glutamate [RHEA:24801]
  L-valine + 2-oxoglutarate = 3-methyl-2-oxobutanoate + L-glutamate [RHEA:24813]
  L-leucine + 2-oxoglutarate = 4-methyl-2-oxopentanoate + L-glutamate [RHEA:18321]
